Path2Models BMID000000141346: Porphyrin and chlorophyll metabolism
Organism: Oryza sativa subsp. japonica
42 reactions and 35 genes.
The model assigns no subsystems; reactions are grouped by the KEGG pathway of their KEGG reaction, so a group may be only a fragment of its pathway. Arrows are two-way because the pipeline did not curate directions.

- H2O + chlorophyll a <=> H(+) + phytol + chlorophyllide a in the intracellular. chlorophyll chlorophyllidohydrolase (EC 3.1.1.14), encoded by LOC4348648 or LOC4338498.
- H(+) + phytol + chlorophyllide b <=> chlorophyll b + H2O in the intracellular. chlorophyll chlorophyllidohydrolase (EC 3.1.1.14), encoded by LOC4348648 or LOC4338498.
- H(+) + chlorophyll b + diphosphate(3-) <=> H(+) + Phytyl diphosphate + chlorophyllide b in the intracellular. chlorophyllide-b:phytyl-diphosphate phytyltransferase (EC 2.5.1.-, 2.5.1.62), encoded by LOC4338498 or LOC4348648.
- H(+) + diphosphate(3-) + chlorophyll a <=> H(+) + chlorophyllide a + Phytyl diphosphate in the intracellular. chlorophyllide-a:phytyl-diphosphate phytyltransferase (EC 2.5.1.62, 3.1.1.14), encoded by LOC4338498 or LOC4348648.
- H(+) + NADPH + monovinyl protochlorophyllide a <=> NADP(+) + chlorophyllide a in the intracellular. Chlorophyllide-a:NADP+ 7,8-oxidoreductase (EC 1.3.1.33), encoded by LOC4337415 or LOC4349004.
- H2O + NADP(+) + 71-hydroxychlorophyllide a <=> H(+) + dioxygen + NADPH + chlorophyllide a in the intracellular. chlorophyllide-a,NADPH:oxygen 7(1)-oxidoreductase (hydroxylating) (EC 1.14.13.122), encoded by LOC4349430 or LOC4349433.
- reduced ferredoxin + 2 ATP + chlorophyllide a <=> oxidized ferredoxin + 2 ADP + 2 phosphate + monovinyl protochlorophyllide a in the intracellular. ATP-dependent ferredoxin:protochlorophyllide-a 7,8-oxidoreductase (EC 1.3.7.7), encoded by LOC4337415 or LOC4349004.
- reduced ferredoxin + biliverdin(2-) <=> oxidized ferredoxin + (3Z)-phytochromobilin in the intracellular. (3Z)-phytochromobilin:ferredoxin oxidoreductase (EC 1.3.7.4), encoded by LOC4325761.
- 2 H2O + NADP(+) + divinyl protochlorophyllide a <=> H(+) + dioxygen + NADPH + 131-oxo-magnesium-protoporphyrin IX 13-monomethyl ester in the intracellular. magnesium-protoporphyrin-IX 13-monomethyl ester,NADPH:oxygen oxidoreductase (hydroxylating) (EC 1.14.13.81), encoded by LOC4326901.
- 2 H2O + NADP(+) + 131-oxo-magnesium-protoporphyrin IX 13-monomethyl ester <=> H(+) + dioxygen + NADPH + 131-hydroxy-magnesium-protoporphyrin IX 13-monomethyl ester in the intracellular. magnesium-protoporphyrin-IX 13-monomethyl ester,NADPH:oxygen oxidoreductase (hydroxylating) (EC 1.14.13.81), encoded by LOC4326901.
- H2O + NADP(+) + 131-hydroxy-magnesium-protoporphyrin IX 13-monomethyl ester <=> H(+) + dioxygen + NADPH + magnesium-protoporphyrin IX 13-monomethyl ester in the intracellular. magnesium-protoporphyrin-IX 13-monomethyl ester,NADPH:oxygen oxidoreductase (hydroxylating) (EC 1.14.13.81), encoded by LOC4326901.
- S-adenosyl-L-homocysteine + magnesium-protoporphyrin IX 13-monomethyl ester <=> S-adenosyl-L-methionine + Mg-protoporphyrin in the intracellular. S-adenosyl-L-methionine:magnesium-protoporphyrin-IX O-methyltransferase (EC 2.1.1.11), encoded by LOC4340015.
- 2 CO(2) + 2 5'-deoxyadenosine + protoporphyrinogen(2-) + 2 L-methionine zwitterion <=> 2 S-adenosyl-L-methionine + coproporphyrinogen III(4-) in the intracellular. coproporphyrinogen-III:S-adenosyl-L-methionine oxidoreductase(decarboxylating) (EC 1.3.99.22), encoded by LOC4351951 or LOC4336951.
- 2 H(+) + dioxygen + coproporphyrinogen III(4-) <=> 2 CO(2) + 2 H2O + protoporphyrinogen(2-) in the intracellular. Coproporphyrinogen:oxygen oxidoreductase(decarboxylating) (EC 1.3.3.3), encoded by LOC4336951 or LOC4351951.
- 4 H(+) + uroporphyrinogen III(8-) <=> 4 CO(2) + coproporphyrinogen III(4-) in the intracellular. Uroporphyrinogen-III carboxy-lyase (EC 4.1.1.37), encoded by LOC4326635 or LOC4332771.
- 4 H(+) + uroporphyrinogen I <=> 4 CO(2) + coproporphyrinogen I in the intracellular. Uroporphyrinogen I carboxy-lyase (EC 4.1.1.37), encoded by LOC4326635 or LOC4332771.
- 3 hydrogen peroxide + Protoporphyrin <=> protoporphyrinogen(2-) + 3 dioxygen in the intracellular. protoporphyrinogen-IX:oxygen oxidoreductase (EC 1.3.3.4), encoded by LOC4327918.
- 4 H(+) + 4 Fe(2+) + dioxygen <=> 4 Fe(3+) + 2 H2O in the intracellular. Fe(II):oxygen oxidoreductase (EC 1.16.3.1), encoded by LOC4351264.
- Fe(3+) + 3 H2O + carbon monoxide(1+) + biliverdin(2-) + FAD + globin <=> FADH2 + 3 dioxygen + hemoglobin in the intracellular. Hemoglobin:oxygen oxidoreductase (alpha-methylene-oxydizing, hydroxylating) (EC 1.14.99.3), encoded by LOC4341462.
- H(+) + dioxygen + NADPH + Pheophorbide a <=> NADP(+) + Red chlorophyll catabolite in the intracellular. pheophorbide-a,NADPH:oxygen oxidoreductase (biladiene-forming) (EC 1.14.12.20), encoded by LOC4331611.
- H(+) + NADPH + Red chlorophyll catabolite <=> 2 H(+) + primary fluorescent chlorophyll catabolite + NADP(+) in the intracellular. primary fluorescent chlorophyll catabolite:NADP+ oxidoreductase (EC 1.3.1.80), encoded by LOC4348519.
- H(+) + NADPH + divinyl protochlorophyllide a <=> Divinyl chlorophyllide a + NADP(+) in the intracellular. chlorophyllide-a:NADP+ 7,8-oxidoreductase (EC 1.3.1.33), encoded by LOC4337415 or LOC4349004.
- H(+) + NADPH + L-glutamyl-tRNA(Glu) <=> (S)-4-amino-5-oxopentanoic acid zwitterion + NADP(+) + tRNA(Glu) in the intracellular. L-glutamate-semialdehyde: NADP+ oxidoreductase(L-glutamyl-tRNA(Glu)-forming) (EC 1.2.1.70), encoded by LOC4349044.
- 5-aminolevulinate <=> (S)-4-amino-5-oxopentanoic acid zwitterion in the intracellular. (S)-4-Amino-5-oxopentanoate 4,5-aminomutase (EC 5.4.3.8), encoded by LOC4346136.
- H(+) + 2 H2O + NADP(+) + chlorophyllide b <=> H(+) + dioxygen + NADPH + 71-hydroxychlorophyllide a in the intracellular. 7(1)-hydroxychlorophyllide-a,NADPH:oxygen 7(1)-oxidoreductase (EC 1.14.13.122), encoded by LOC4349430 or LOC4349433.
- H(+) + NADH(2-) + chlorophyllide b <=> NAD(+) + 71-hydroxychlorophyllide a in the intracellular. 7(1)-hydroxychlorophyllide-a:NAD+ oxidoreductase (EC 1.1.1.294), encoded by LOC4327178.
- H(+) + NADPH + chlorophyllide b <=> NADP(+) + 71-hydroxychlorophyllide a in the intracellular. 7(1)-hydroxychlorophyllide-a:NADP+ oxidoreductase (EC 1.1.1.294), encoded by LOC4327178.
- H(+) + chlorophyll b + NADPH <=> 71-hydroxychlorophyll a + NADP(+) in the intracellular. 7(1)-hydroxychlorophyll-a:NADP+ oxidoreductase (EC 1.1.1.294), encoded by LOC4327178.
- H(+) + NADH(2-) + chlorophyll b <=> 71-hydroxychlorophyll a + NAD(+) in the intracellular. 7(1)-hydroxychlorophyll-a:NAD+ oxidoreductase (EC 1.1.1.294), encoded by LOC4327178.
- 3 H(+) + H(+) + Geranylgeranyl diphosphate + 3 NADPH + Bacteriochlorophyllide a <=> diphosphate(3-) + bacteriochlorophyll a + 3 NADP(+) in the intracellular. R09058, encoded by LOC4338498 or LOC4326207 or LOC4330711.
- 3 H(+) + Bacteriochlorophyllide b + Geranylgeranyl diphosphate + 3 NADPH <=> diphosphate(3-) + 3 NADP(+) + Bacterio-chlorophyll b in the intracellular. R09057, encoded by LOC4338498 or LOC4326207 or LOC4330711.
- ATP + L-glutamate + tRNA(Glu) <=> diphosphate(3-) + AMP + L-glutamyl-tRNA(Glu) in the intracellular. L-glutamate:tRNA(Glu) ligase (AMP-forming) (EC 6.1.1.17, 6.1.1.24), encoded by LOC4325167 or LOC4328118 or LOC4348464.
- Protoporphyrin + 3 Menaquinol <=> protoporphyrinogen(2-) + 3 Menaquinone in the intracellular. protoporphyrinogen IX:menaquinone oxidoreductase (EC 1.3.5.3), encoded by LOC4327918.
- H2O + ATP + Mg(2+) + Protoporphyrin <=> 3 H(+) + ADP + phosphate + Mg-protoporphyrin in the intracellular. Magnesium-protoporphyrin IX chelatase (EC 6.6.1.1), encoded by LOC4332690 or LOC4333259 or LOC4334537.
- H2O + an oxidized electron acceptor + magnesium-protoporphyrin IX 13-monomethyl ester <=> AH2 + 131-hydroxy-magnesium-protoporphyrin IX 13-monomethyl ester in the intracellular. R06268, encoded by LOC4326901.
- AH2 + 131-oxo-magnesium-protoporphyrin IX 13-monomethyl ester <=> an oxidized electron acceptor + 131-hydroxy-magnesium-protoporphyrin IX 13-monomethyl ester in the intracellular. R06269, encoded by LOC4326901.
- AH2 + divinyl protochlorophyllide a <=> an oxidized electron acceptor + 131-oxo-magnesium-protoporphyrin IX 13-monomethyl ester in the intracellular. R06270, encoded by LOC4326901.
- 2 H(+) + heme b <=> Fe(2+) + Protoporphyrin in the intracellular. protoheme ferro-lyase (protoporphyrin-forming) (EC 4.99.1.1), encoded by LOC4338537 or LOC4346651.
- H2O + uroporphyrinogen III(8-) <=> preuroporphyrinogen(8-) in the intracellular. Hydroxymethylbilane hydro-lyase(cyclizing) (EC 4.2.1.75), encoded by LOC4331869.
- H2O + 4 porphobilinogen(1-) <=> 4 NH4(+) + preuroporphyrinogen(8-) in the intracellular. porphobilinogen:(4-[2-carboxyethyl]-3-[carboxymethyl]pyrrol-2-yl)methyltransferase (hydrolysing) (EC 2.5.1.61, 4.2.1.24, 4.3.1.8), encoded by LOC4328432.
- H(+) + 2 H2O + porphobilinogen(1-) <=> 2 5-aminolevulinate in the intracellular. 5-aminolevulinate hydro-lyase (adding 5-aminolevulinate and cyclizing; porphobilinogen-forming) (EC 4.2.1.24), encoded by LOC4341997.
- ferroheme o <=> heme a in the intracellular. R07412, encoded by LOC4345926.

Genes: LOC4351951, LOC4336951, LOC4326901, LOC4338498, LOC4348648, LOC4325761, LOC4337415, LOC4349004, LOC4338537, LOC4346651, LOC4351264, LOC4340015, LOC4332690, LOC4333259, LOC4334537, LOC4327918, LOC4326635, LOC4332771, LOC4331869, LOC4328432, LOC4341997, LOC4346136, LOC4349044, LOC4325167, LOC4328118, LOC4348464, LOC4345926, LOC4341462, LOC4331611, LOC4348519, LOC4349430, LOC4349433, LOC4327178, LOC4326207, LOC4330711